One subsystem of EMBL GEMs Nonomuraea jiangxiensis CGMCC 4 6533, a genome-scale metabolic model of Nonomuraea jiangxiensis CGMCC 4 6533: 3 reactions and 7 genes.
The model file names no subsystems; reactions are grouped by the subsystem or pathway that their identifiers have in BiGG, VMH, KEGG or MetaCyc, so a group may be only a fragment of its pathway.

- ATP + CoA + Hexadecanoate (n-C16:0) → AMP + Palmitoyl-CoA (n-C16:0CoA) + Diphosphate in the cytosol. Fatty acid  CoA ligase  hexadecanoate (EC 6.2.1.3), encoded by WP_090928252.1 or WP_090931092.1 or WP_090934190.1 or WP_090936852.1 or WP_090939775.1 or WP_090940362.1 or WP_090942700.1.
- ATP + CoA + Hexadecenoate (n-C16:1) → AMP + Hexadecenoyl-CoA (n-C16:1CoA) + Diphosphate in the cytosol. Fatty acid  CoA ligase  hexadecenoate, encoded by WP_090931092.1 or WP_090934190.1 or WP_090939775.1 or WP_090940362.1.
- ATP + CoA + Octadecenoate (n-C18:1) → AMP + Octadecenoyl-CoA (n-C18:1CoA) + Diphosphate in the cytosol. Fatty acid  CoA ligase  octadecenoate, encoded by WP_090931092.1 or WP_090934190.1 or WP_090939775.1 or WP_090940362.1.

Genes: WP_090928252.1, WP_090931092.1, WP_090934190.1, WP_090936852.1, WP_090939775.1, WP_090940362.1, WP_090942700.1

Subsystem: Fatty acid activation